Bile secretion - Arvicola amphibius (Eurasian water vole)
KEGG pathway aamp04976
Organism: Arvicola amphibius (Eurasian water vole) (Eukaryotes > Animals > Mammals > Rodents)
Derived from the reference map by orthology, which does not show that the pathway is active here.
Class: Organismal Systems > Digestive system

Interactions and regulation (reference wiring, genes placed by orthology):
  Cholic acid/Chenodeoxycholate/Taurocholate binds Nr1h4.
  Nr1h4 binds Rxra.
  Nr1h4 induces expression of Nr0b2, Abcb11 and Abcc2.
  Nr0b2 represses expression of 119826425 [CYP7A1], 119806700 [SLCO1A]/119806630 [SLCO1B] and Slc10a1.
  Nr1h4 induces expression of 119804053 [ABCB4] and the complex of Slc51a + Slc51b.
  Sct activates Sctr.
  Sctr activates Gnas/119814944 [GNAS].
  Gnas/119814944 [GNAS] activates Adcy1 group (Adcy1, Adcy2, Adcy3, Adcy4, Adcy5, Adcy6, Adcy7, Adcy8, Adcy9).
  Adcy1 group activates 3',5'-Cyclic AMP.
  3',5'-Cyclic AMP activates Prkacb/Prkaca.
  Prkacb/Prkaca activates Cftr.

Genes:
  Hmgcr (119808971): 3-hydroxy-3-methylglutaryl-Coenzyme A reductase [K00021; EC 1.1.1.34]
  119826425: cholesterol 7-alpha-monooxygenase isoform X1 [K00489; EC 1.14.14.23]
  119806347: LOW QUALITY PROTEIN: UDP-glucuronosyltransferase 2A2-like [K00699; EC 2.4.1.17]
  119807687: UDP-glucuronosyltransferase 2B17-like [K00699; EC 2.4.1.17]
  119807696: UDP-glucuronosyltransferase 2B17-like isoform X1 [K00699; EC 2.4.1.17]
  119807714: UDP-glucuronosyltransferase 2B17-like [K00699; EC 2.4.1.17]
  119807722: UDP-glucuronosyltransferase 2B17-like [K00699; EC 2.4.1.17]
  119807732: UDP-glucuronosyltransferase 2B17-like isoform X1 [K00699; EC 2.4.1.17]
  119807749: UDP-glucuronosyltransferase 2B17-like isoform X1 [K00699; EC 2.4.1.17]
  119812268: UDP-glucuronosyltransferase 2A3-like isoform X1 [K00699; EC 2.4.1.17]
  119817029: UDP-glucuronosyltransferase 2A2 isoform X2 [K00699; EC 2.4.1.17]
  119820370: UDP-glucuronosyltransferase 2B1 [K00699; EC 2.4.1.17]
  119820660: UDP-glucuronosyltransferase 1-2-like [K00699; EC 2.4.1.17]
  119820716: UDP-glucuronosyltransferase 1-2 isoform X1 [K00699; EC 2.4.1.17]
  119820717: UDP-glucuronosyltransferase 1A7-like [K00699; EC 2.4.1.17]
  119820718: LOW QUALITY PROTEIN: UDP-glucuronosyltransferase 1A7-like [K00699; EC 2.4.1.17]
  119820719: LOW QUALITY PROTEIN: UDP-glucuronosyltransferase 1A8-like [K00699; EC 2.4.1.17]
  119820720: UDP-glucuronosyltransferase 1A8-like [K00699; EC 2.4.1.17]
  119820721: UDP-glucuronosyltransferase 1A7-like [K00699; EC 2.4.1.17]
  119820722: UDP-glucuronosyltransferase 1A7-like [K00699; EC 2.4.1.17]
  119820723: UDP-glucuronosyltransferase 1A9-like [K00699; EC 2.4.1.17]
  119820726: UDP-glucuronosyltransferase 1A8-like [K00699; EC 2.4.1.17]
  119820794: UDP-glucuronosyltransferase 1A8-like [K00699; EC 2.4.1.17]
  119821012: UDP-glucuronosyltransferase 1A8-like [K00699; EC 2.4.1.17]
  119821939: UDP-glucuronosyltransferase 1A9-like [K00699; EC 2.4.1.17]
  119821940: LOW QUALITY PROTEIN: UDP-glucuronosyltransferase 1A8-like [K00699; EC 2.4.1.17]
  119822847: UDP-glucuronosyltransferase 2B7-like isoform X1 [K00699; EC 2.4.1.17]
  119822864: UDP-glucuronosyltransferase 2B7-like isoform X1 [K00699; EC 2.4.1.17]
  119822892: UDP-glucuronosyltransferase 2B7-like isoform X1 [K00699; EC 2.4.1.17]
  119826010: UDP-glucuronosyltransferase 2B31-like isoform X1 [K00699; EC 2.4.1.17]
  119826027: UDP-glucuronosyltransferase 2B31-like [K00699; EC 2.4.1.17]
  119826038: UDP-glucuronosyltransferase 2B31-like [K00699; EC 2.4.1.17]
  119826049: UDP-glucuronosyltransferase 2B31-like isoform X1 [K00699; EC 2.4.1.17]
  119827559: epoxide hydrolase 1-like [K01253; EC 3.3.2.9]
  119828107: epoxide hydrolase 1 [K01253; EC 3.3.2.9]
  Fxyd2 (119810306): sodium/potassium-transporting ATPase subunit gamma [K01538]
  Atp1a1 (119800782): sodium/potassium-transporting ATPase subunit alpha-1 [K01539; EC 7.2.2.13]
  Atp1a3 (119821857): sodium/potassium-transporting ATPase subunit alpha-3 [K01539; EC 7.2.2.13]
  Atp1a2 (119827396): sodium/potassium-transporting ATPase subunit alpha-2 [K01539; EC 7.2.2.13]
  119827400: sodium/potassium-transporting ATPase subunit alpha-4 [K01539; EC 7.2.2.13]
  Atp1b4 (119805430): protein ATP1B4 isoform X1 [K01540]
  Atp1b3 (119810268): LOW QUALITY PROTEIN: sodium/potassium-transporting ATPase subunit beta-3 [K01540]
  Atp1b2 (119812661): sodium/potassium-transporting ATPase subunit beta-2 [K01540]
  Atp1b1 (119827292): sodium/potassium-transporting ATPase subunit beta-1 [K01540]
  119806700: solute carrier organic anion transporter family member 1A5-like isoform X1 [K03460]
  Prkacb (119800975): LOW QUALITY PROTEIN: cAMP-dependent protein kinase catalytic subunit beta [K04345; EC 2.7.11.11]
  Prkaca (119802004): cAMP-dependent protein kinase catalytic subunit alpha [K04345; EC 2.7.11.11]
  Sctr (119827240): secretin receptor [K04588]
  Gnas (119814107): guanine nucleotide-binding protein G(s) subunit alpha isoforms XLas isoform X1 [K04632]
  119814944: guanine nucleotide-binding protein G(s) subunit alpha [K04632]
  Kcnn2 (119814055): potassium intermediate/small conductance calcium-activated channel subfamily N member 2 [K04943]
  Cftr (119807517): cystic fibrosis transmembrane conductance regulator [K05031; EC 5.6.1.6]
  119806630: solute carrier organic anion transporter family, member 1B [K05043]
  Sct (119804778): secretin [K05263]
  119803921: ATP-dependent translocase ABCB1 [K05658; EC 7.6.2.2]
  119803922: multidrug resistance protein 2 isoform X1 [K05658; EC 7.6.2.2]
  119804053: ATP-binding cassette, subfamily B (MDR/TAP), member 4 [K05659; EC 7.6.2.2]
  Abcb11 (119818473): ATP-binding cassette, subfamily B (MDR/TAP), member 11 [K05664]
  Abcc2 (119812506): ATP-binding cassette, subfamily C (CFTR/MRP), member 2 [K05666]
  Abcc3 (119811655): ATP-binding cassette, subfamily C (CFTR/MRP), member 3 [K05667]
  Abcc4 (119800268): ATP-binding cassette, subfamily C (CFTR/MRP), member 4 [K05673]
  119806624: ATP-binding cassette, subfamily G (WHITE), member 2 [K05681]
  Abcg5 (119808012): ATP-binding cassette, subfamily G (WHITE), member 5 (sterolin 1) [K05683]
  Abcg8 (119808011): ATP-binding cassette, subfamily G (WHITE), member 8 (sterolin 2) [K05684]
  Slc9a1 (119817666): sodium/hydrogen exchanger 1 [K05742]
  Slc2a1 (119816753): solute carrier family 2, facilitated glucose transporter member 1 [K07299]
  Adcy1 (119800365): adenylate cyclase type 1 [K08041; EC 4.6.1.1]
  Adcy2 (119809754): adenylate cyclase type 2 [K08042; EC 4.6.1.1]
  Adcy3 (119807554): adenylate cyclase type 3 isoform X1 [K08043; EC 4.6.1.1]
  Adcy4 (119800380): adenylate cyclase type 4 [K08044; EC 4.6.1.1]
  Adcy5 (119824190): adenylate cyclase type 5 [K08045; EC 4.6.1.1]
  Adcy6 (119822579): adenylate cyclase type 6 isoform X1 [K08046; EC 4.6.1.1]
  Adcy7 (119801694): adenylate cyclase type 7 isoform X1 [K08047; EC 4.6.1.1]
  Adcy8 (119823121): adenylate cyclase type 8 isoform X1 [K08048; EC 4.6.1.1]
  Adcy9 (119811771): adenylate cyclase type 9 isoform X1 [K08049; EC 4.6.1.1]
  Slc22a1 (119821204): MFS transporter, OCT family, solute carrier family 22 (organic cation transporter), member 1 [K08198]
  Slc22a7 (119823159): MFS transporter, OCT family, solute carrier family 22 (organic anion transporter), member 7 [K08204]
  Slc22a8 (119802446): MFS transporter, OCT family, solute carrier family 22 (organic anion transporter), member 8 [K08205]
  Rxra (119818907): retinoic acid receptor RXR-alpha isoform X1 [K08524]
  Nr1h4 (119803396): farnesoid X receptor [K08537]
  Nr0b2 (119817923): nuclear receptor subfamily 0 group B member 2 [K08563]
  Slc27a5 (119820463): solute carrier family 27 (fatty acid transporter), member 5 [K08748; EC 6.2.1.7]
  Aqp1 (119808004): aquaporin-1 [K09864]
  Aqp4 (119815008): aquaporin-4 [K09866]
  Aqp8 (119815550): aquaporin-8 [K09869]
  Aqp9 (119809032): aquaporin-9 [K09877]
  119820952: sulfotransferase 2A1-like isoform X1 [K11822; EC 2.8.2.14]
  Slc9a3 (119810410): sodium/hydrogen exchanger 3 [K12040]
  Ldlr (119809008): low-density lipoprotein receptor [K12473]
  Slc4a4 (119804386): solute carrier family 4 (sodium bicarbonate cotransporter), member 4 [K13575]
  Slc4a2 (119806639): solute carrier family 4 (anion exchanger), member 2 [K13855]
  Slc4a5 (119807178): solute carrier family 4 (sodium bicarbonate cotransporter), member 5 [K13857]
  Scarb1 (119824480): scavenger receptor class B member 1 isoform X1 [K13885]
  119815720: sodium/glucose cotransporter 1-like isoform X1 [K14158]
  119823122: sodium/glucose cotransporter 1-like [K14158]
  Slc10a1 (119819403): solute carrier family 10 (sodium/bile acid cotransporter), member 1 [K14341]
  Slc10a2 (119813407): solute carrier family 10 (sodium/bile acid cotransporter), member 2 [K14342]
  Nceh1 (119826802): neutral cholesterol ester hydrolase 1 [K14349; EC 3.1.1.-]
  Slc51a (119824268): organic solute transporter subunit alpha [K14360]
  Slc51b (119809851): organic solute transporter subunit beta [K14361]
  119800670: carbonic anhydrase 2 [K18245; EC 4.2.1.1]
  Ca2 (119826287): carbonic anhydrase 2 [K18245; EC 4.2.1.1]
